Organism: Aegilops tauschii
Source: MapMan bin assignment (PLAZA 5.0)

Genes assigned to this bin (1):
- AET1Gv20560000

MapMan bin: Protein biosynthesis > ribosome biogenesis > large ribosomal subunit (LSU) > LSU proteome > component RPL29
Identifier: 17.1.2.1.30
Parent bin: Protein biosynthesis > ribosome biogenesis > large ribosomal subunit (LSU) > LSU proteome
